(S)-3-hydroxy-3-methylglutaryl-CoA degradation in Gigaspora margarita

Class: Metabolic intermediate metabolism. Proteins placed by automatic annotation (unreviewed entries).

Sub-pathway: acetoacetate from (S)-3-hydroxy-3-methylglutaryl-CoA
Step 1 of 1: hydroxymethylglutaryl-CoA lyase (EC 4.1.3.4). Genes: F8M41_021276 (A0A8H4AH27)
  (3S)-3-hydroxy-3-methylglutaryl-CoA = acetoacetate + acetyl-CoA [RHEA:24404]
